Organism: Spirodela polyrhiza
Source: MapMan bin assignment (MapMan store resource 545)

Genes assigned to this bin (1):
- spipo1g0043900

MapMan bin: Nucleotide metabolism > pyrimidines > de novo biosynthesis > dihydroorotate dehydrogenase (PYRD)
Identifier: 6.2.1.4
Parent bin: Nucleotide metabolism > pyrimidines > de novo biosynthesis
